A KEGG organism pathway
Organism: Colwellia psychrerythraea (Prokaryotes > Bacteria > other Gammaproteobacteria > Colwellia)
The steps and any description are KEGG's general ones. This genome's genes are matched to them by orthology.

## Interactions and regulation (reference wiring, genes placed by orthology)
* Key: -> activation, -| inhibition, => induced expression, =| repressed expression, --- binding, -+- dissociation, ..> indirect effect, -/- lost interaction, ... state change.
* ptsP -> ptsO (phosphorylation)
* ptsO -> ptsN (phosphorylation)
* Nitrogen is linked to ptsN (relation type not given)

## Genes
* ptsP (CPS_3624): phosphoenolpyruvate-protein phosphotransferase PtsP [K08484; EC 2.7.3.9]
* ptsO (CPS_4547): phosphocarrier protein NPr [K08485]
* ptsN (CPS_4545): PTS system, nitrogen regulatory IIA component [K02806; EC 2.7.1.-]

Name of this pathway: Phosphotransferase system (PTS) - Colwellia psychrerythraea
KEGG pathway cps02060
Class: Environmental Information Processing > Membrane transport

The phosphoenolpyruvate (PEP)-dependent phosphotransferase system (PTS) is a major mechanism used by bacteria for uptake of carbohydrates, particularly hexoses, hexitols, and disaccharides, where the source of energy is from PEP. The PTS consists of two general components, enzyme I (EI) and histidine phosphocarrier protein (HPr), and of membrane-bound sugar specific permeases (enzymes II). Each enzyme II (EII) complex consists of one or two hydrophobic integral membrane domains (domains C and D) and two hydrophilic domains (domains A and B). EII complexes may exist as distinct proteins or as a single multidomain protein. The PTS catalyzes the uptake of carbohydrates and their conversion into their respective phosphoesters during transport. There are four successive phosphoryl transfers in the PTS. Initial autophosphorylation of EI, using PEP as a substrate, is followed by transfer of the phosphoryl group from EI to HPr. EIIA catalyzes the self-phosphoryl transfer from HPr after which the phosphoryl group is transferred to histidine or cysteine residues of EIIB. The sugar is transported through the membrane-bound EIIC and is phosphorylated by the appropriate sugar-specific EIIB.
